A KEGG organism pathway
Organism: Stutzerimonas balearica (Prokaryotes > Bacteria > other Gammaproteobacteria > Stutzerimonas)
Genes are placed on KEGG's reference pathway by orthology. The organism may not use every step.

## Reaction sequence 1 (genes listed for only part of it)
1) UDP-N-acetyl-alpha-D-glucosamine => UDP-3-O-(3-hydroxytetradecanoyl)-N-acetylglucosamine. (3R)-3-Hydroxytetradecanoyl-[acyl-carrier protein] + UDP-N-acetyl-alpha-D-glucosamine <=> Acyl-carrier protein + UDP-3-O-(3-hydroxytetradecanoyl)-N-acetylglucosamine (R04567, EC 2.3.1.129). Catalysed by UDP-N-acetylglucosamine acyltransferase: CL52_12945.
2) UDP-3-O-(3-hydroxytetradecanoyl)-N-acetylglucosamine => UDP-3-O-(3-hydroxytetradecanoyl)-D-glucosamine. UDP-3-O-(3-hydroxytetradecanoyl)-N-acetylglucosamine + H2O <=> UDP-3-O-(3-hydroxytetradecanoyl)-D-glucosamine + Acetate (R04587, EC 3.5.1.108). Catalysed by UDP-3-O-[3-hydroxymyristoyl] N-acetylglucosamine deacetylase: CL52_15930.
3) UDP-3-O-(3-hydroxytetradecanoyl)-D-glucosamine => UDP-2,3-bis(3-hydroxytetradecanoyl)glucosamine. UDP-3-O-(3-hydroxytetradecanoyl)-D-glucosamine + (3R)-3-Hydroxytetradecanoyl-[acyl-carrier protein] <=> UDP-2,3-bis(3-hydroxytetradecanoyl)glucosamine + Acyl-carrier protein (R04550, EC 2.3.1.191). Catalysed by UDP-3-O-[3-hydroxymyristoyl] glucosamine N-acyltransferase: CL52_12955.
4) UDP-2,3-bis(3-hydroxytetradecanoyl)glucosamine => Lipid X. UDP-2,3-bis(3-hydroxytetradecanoyl)glucosamine + H2O <=> UMP + Lipid X (R04549, EC 3.6.1.54). Catalysed by UDP-2,3-diacylglucosamine hydrolase: CL52_08655.
5) UDP-2,3-bis(3-hydroxytetradecanoyl)glucosamine + Lipid X => Lipid A disaccharide. UDP-2,3-bis(3-hydroxytetradecanoyl)glucosamine + Lipid X <=> UDP + Lipid A disaccharide (R04606, EC 2.4.1.182). Catalysed by lipid-A-disaccharide synthase: CL52_12940.
6) Lipid A disaccharide => 2,3,2'3'-Tetrakis(3-hydroxytetradecanoyl)-D-glucosaminyl-1,6-beta-D-glucosamine 1,4'-bisphosphate. ATP + Lipid A disaccharide <=> ADP + 2,3,2'3'-Tetrakis(3-hydroxytetradecanoyl)-D-glucosaminyl-1,6-beta-D-glucosamine 1,4'-bisphosphate (R04657, EC 2.7.1.130). Catalysed by tetraacyldisaccharide 4'-kinase: CL52_07240.
7) 2,3,2'3'-Tetrakis(3-hydroxytetradecanoyl)-D-glucosaminyl-1,6-beta-D-glucosamine 1,4'-bisphosphate => 3-Deoxy-D-manno-octulosonyl-lipid IV(A). 2,3,2'3'-Tetrakis(3-hydroxytetradecanoyl)-D-glucosaminyl-1,6-beta-D-glucosamine 1,4'-bisphosphate + CMP-3-deoxy-D-manno-octulosonate <=> 3-Deoxy-D-manno-octulosonyl-lipid IV(A) + CMP (R04658, EC 2.4.99.12). Catalysed by 3-deoxy-D-manno-octulosonic-acid transferase: CL52_18385.
8) 3-Deoxy-D-manno-octulosonyl-lipid IV(A) => KDO2-lipid IVA. 3-Deoxy-D-manno-octulosonyl-lipid IV(A) + CMP-3-deoxy-D-manno-octulosonate <=> KDO2-lipid IVA + CMP (R05074, EC 2.4.99.13). Catalysed by 3-deoxy-D-manno-octulosonic-acid transferase: CL52_18385.
9) KDO2-lipid IVA => Lauroyl-KDO2-lipid IV(A). Dodecanoyl-[acyl-carrier protein] + KDO2-lipid IVA <=> Lauroyl-KDO2-lipid IV(A) + Acyl-carrier protein (R05146, EC 2.3.1.241). Catalysed by Kdo2-lipid IVA lauroyltransferase/acyltransferase: CL52_00060, CL52_06940.
10) Lauroyl-KDO2-lipid IV(A) => KDO2-lipid A. Reaction R05075. No gene is listed for this step.

## Further reactions
- Lipid IVB => Deacyl-lipid IVB. Lipid IVB + H2O <=> Deacyl-lipid IVB + (R)-3-Hydroxymyristic acid (R12198, EC 3.1.1.-). Catalysed by lipid A 3-O-deacylase: CL52_05165.
- 2,3,2'3'-Tetrakis(3-hydroxytetradecanoyl)-D-glucosaminyl-1,6-beta-D-glucosamine 1,4'-bisphosphate => Deacyl-lipid IVA. 2,3,2'3'-Tetrakis(3-hydroxytetradecanoyl)-D-glucosaminyl-1,6-beta-D-glucosamine 1,4'-bisphosphate + H2O <=> Deacyl-lipid IVA + (R)-3-Hydroxymyristic acid (R12199, EC 3.1.1.-). Catalysed by lipid A 3-O-deacylase: CL52_05165.
- D-Arabinose 5-phosphate => 3-Deoxy-D-manno-octulosonate 8-phosphate. 3-Deoxy-D-manno-octulosonate 8-phosphate + Orthophosphate <=> Phosphoenolpyruvate + D-Arabinose 5-phosphate + H2O (R03254, EC 2.5.1.55). Catalysed by 2-dehydro-3-deoxyphosphooctonate aldolase (KDO 8-P synthase): CL52_12905.
- 3-Deoxy-D-manno-octulosonate 8-phosphate => 3-Deoxy-D-manno-octulosonate. 3-Deoxy-D-manno-octulosonate 8-phosphate + H2O <=> 3-Deoxy-D-manno-octulosonate + Orthophosphate (R03350, EC 3.1.3.45). Catalysed by 3-deoxy-D-manno-octulosonate 8-phosphate phosphatase (KDO 8-P phosphatase): CL52_16185.
- 3-Deoxy-D-manno-octulosonate => CMP-3-deoxy-D-manno-octulosonate. CTP + 3-Deoxy-D-manno-octulosonate <=> Diphosphate + CMP-3-deoxy-D-manno-octulosonate (R03351, EC 2.7.7.38). Catalysed by 3-deoxy-manno-octulosonate cytidylyltransferase (CMP-KDO synthetase): CL52_07250.
- Sedoheptulose 7-phosphate <=> D-glycero-beta-D-manno-Heptose 7-phosphate (R05645, EC 5.3.1.28). Catalysed by D-sedoheptulose 7-phosphate isomerase: CL52_16025.
- D-glycero-beta-D-manno-Heptose 7-phosphate => D-glycero-beta-D-manno-Heptose 1,7-bisphosphate. ATP + D-glycero-beta-D-manno-Heptose 7-phosphate <=> ADP + D-glycero-beta-D-manno-Heptose 1,7-bisphosphate (R05646, EC 2.7.1.167). Catalysed by D-beta-D-heptose 7-phosphate kinase / D-beta-D-heptose 1-phosphate adenosyltransferase: CL52_18410.
- D-glycero-beta-D-manno-Heptose 1,7-bisphosphate => D-glycero-beta-D-manno-Heptose 1-phosphate. D-glycero-beta-D-manno-Heptose 1,7-bisphosphate + H2O <=> D-glycero-beta-D-manno-Heptose 1-phosphate + Orthophosphate (R05647, EC 3.1.3.82). Catalysed by D-glycero-D-manno-heptose 1,7-bisphosphate phosphatase: CL52_00040.
- D-glycero-beta-D-manno-Heptose 1-phosphate => ADP-D-glycero-beta-D-manno-heptose. ATP + D-glycero-beta-D-manno-Heptose 1-phosphate <=> Diphosphate + ADP-D-glycero-beta-D-manno-heptose (R05644, EC 2.7.7.70). Catalysed by D-beta-D-heptose 7-phosphate kinase / D-beta-D-heptose 1-phosphate adenosyltransferase: CL52_18410.
- Sedoheptulose 7-phosphate <=> D-glycero-alpha-D-manno-Heptose 7-phosphate (R09769, EC 5.3.1.28). Catalysed by D-sedoheptulose 7-phosphate isomerase: CL52_16025.
- D-glycero-alpha-D-manno-Heptose 1,7-bisphosphate => D-glycero-alpha-D-manno-Heptose 1-phosphate. D-glycero-alpha-D-manno-Heptose 1,7-bisphosphate + H2O <=> D-glycero-alpha-D-manno-Heptose 1-phosphate + Orthophosphate (R09771, EC 3.1.3.83). Catalysed by D-glycero-D-manno-heptose 1,7-bisphosphate phosphatase: CL52_00040.
- Octadecanoyl-[acyl-carrier protein] + H. pylori KDO2-lipid IVA <=> Stearoyl-KDO2-lipid IVA + Acyl-carrier protein (R12193, EC 2.3.1.-). Catalysed by Kdo2-lipid IVA lauroyltransferase/acyltransferase: CL52_00060, CL52_06940.
- D-Arabinose 5-phosphate <=> D-Ribulose 5-phosphate (R01530, EC 5.3.1.13). Catalysed by arabinose-5-phosphate isomerase: CL52_16180.
- 3-Deoxy-D-manno-octulosonyl-lipid IV(A) + CMP-3-deoxy-D-manno-octulosonate <=> Di[3-deoxy-D-manno-octulosonyl]-lipid IV(A) + CMP (R06285, EC 2.4.99.13). Catalysed by 3-deoxy-D-manno-octulosonic-acid transferase: CL52_18385.

## Other genes on the map
- CL52_18490: ADP-heptose--LPS heptosyltransferase [K02841; EC 2.4.99.23]
- CL52_18495: ADP-heptose--LPS heptosyltransferase [K02843; EC 2.4.99.24]
- CL52_18480: heptose kinase [K02848; EC 2.7.1.235]
- CL52_18485: glucosyltransferase I RfaG [K02844; EC 2.4.1.-]

Name of this pathway: Lipopolysaccharide biosynthesis - Stutzerimonas balearica
KEGG pathway pbm00540
Class: Metabolism > Glycan biosynthesis and metabolism
